Lysine degradation - Schlesneria sp. DSM 10557
KEGG pathway schl00310
Organism: Schlesneria sp. DSM 10557 (Prokaryotes > Bacteria > Planctomycetota > Schlesneria)
Genes are placed on KEGG's reference pathway by orthology. The organism may not use every step.
Only part of this genome's gene assignments is listed here.
Class: Metabolism > Amino acid metabolism

Reactions
  (S)-2-Hydroxyglutarate => 2-Oxoglutarate. (S)-2-Hydroxyglutarate + Quinone <=> 2-Oxoglutarate + Hydroquinone (R12217, EC 1.1.5.13). Catalysed by (S)-2-hydroxyglutarate dehydrogenase: lhgO (QJS52_19860).
  L-2-Aminoadipate 6-semialdehyde <=> L-2-Aminoadipate (R13037). Catalysed by L-aminoadipate-semialdehyde dehydrogenase: QJS52_12020.
  [Dihydrolipoyllysine-residue succinyltransferase] S-glutaryldihydrolipoyllysine => Glutaryl-CoA. Glutaryl-CoA + Enzyme N6-(dihydrolipoyl)lysine <=> CoA + [Dihydrolipoyllysine-residue succinyltransferase] S-glutaryldihydrolipoyllysine (R02571, EC 2.3.1.61). Catalysed by 2-oxoglutarate dehydrogenase E2 component (dihydrolipoamide succinyltransferase): odhB (QJS52_22695).
  Enzyme N6-(dihydrolipoyl)lysine => Enzyme N6-(lipoyl)lysine. Enzyme N6-(dihydrolipoyl)lysine + NAD+ <=> Enzyme N6-(lipoyl)lysine + NADH + H+ (R07618, EC 1.8.1.4). Catalysed by dihydrolipoyl dehydrogenase: lpdA (QJS52_09275), lpdA (QJS52_22700).
  4-Trimethylammoniobutanal => 4-Trimethylammoniobutanoate. 4-Trimethylammoniobutanal + NAD+ + H2O <=> 4-Trimethylammoniobutanoate + NADH + H+ (R03283, EC 1.2.1.3). Catalysed by aldehyde dehydrogenase (NAD+): QJS52_08500, QJS52_13080.
